Organism: Vitrella brassicaformis. Proteins placed by automatic annotation (unreviewed entries).

Sub-pathway: alpha-D-mannose 1-phosphate from D-fructose 6-phosphate
Step 1 of 2: mannose-6-phosphate isomerase (EC 5.3.1.8). Genes: Vbra_17673 (A0A0G4GF97)
  D-mannose 6-phosphate = D-fructose 6-phosphate [RHEA:12356]
Step 2 of 2: phosphomannomutase (EC 5.4.2.8). Genes: Vbra_19215 (A0A0G4H198)
  alpha-D-mannose 1-phosphate = D-mannose 6-phosphate [RHEA:11140]

Not placed at a step:
Other members. Genes: Vbra_2512 (A0A0G4F675)

Pathway: GDP-alpha-D-mannose biosynthesis (nucleotide-sugar biosynthesis) in Vitrella brassicaformis.
